# Purine metabolism - Paenibacillus sp. JDR-2
KEGG pathway pjd00230
Organism: Paenibacillus sp. JDR-2 (Prokaryotes > Bacteria > Bacilli > Paenibacillus)
Projected from a reference pathway through KEGG orthologs, so not all of it need apply to this organism.
Class: Metabolism > Nucleotide metabolism

[De novo purine biosynthesis, PRPP + glutamine => IMP (module M00048, complete in this genome)]
Step 1: 5-Phospho-alpha-D-ribose 1-diphosphate + L-Glutamine => 5-Phosphoribosylamine. 5-Phosphoribosylamine + Diphosphate + L-Glutamate <=> L-Glutamine + 5-Phospho-alpha-D-ribose 1-diphosphate + H2O (R01072, EC 2.4.2.14). Catalysed by amidophosphoribosyltransferase: Pjdr2_0867.
Step 2: 5-Phosphoribosylamine => 5'-Phosphoribosylglycinamide. ATP + 5-Phosphoribosylamine + Glycine <=> ADP + Orthophosphate + 5'-Phosphoribosylglycinamide (R04144, EC 6.3.4.13). Catalysed by phosphoribosylamine---glycine ligase: Pjdr2_0871.
Step 3: 5'-Phosphoribosylglycinamide => 5'-Phosphoribosyl-N-formylglycinamide. 10-Formyltetrahydrofolate + 5'-Phosphoribosylglycinamide <=> Tetrahydrofolate + 5'-Phosphoribosyl-N-formylglycinamide (R04325, EC 2.1.2.2). Catalysed by phosphoribosylglycinamide formyltransferase 1: Pjdr2_0869. Alternatively: Formate + ATP + 5'-Phosphoribosylglycinamide <=> ADP + Orthophosphate + 5'-Phosphoribosyl-N-formylglycinamide (R06974, EC 6.3.1.21). Catalysed by phosphoribosylglycinamide formyltransferase 2: Pjdr2_2491.
Step 4: 5'-Phosphoribosyl-N-formylglycinamide => 2-(Formamido)-N1-(5'-phosphoribosyl)acetamidine. ATP + 5'-Phosphoribosyl-N-formylglycinamide + L-Glutamine + H2O <=> ADP + Orthophosphate + 2-(Formamido)-N1-(5'-phosphoribosyl)acetamidine + L-Glutamate (R04463, EC 6.3.5.3). Catalysed by phosphoribosylformylglycinamidine synthase subunit PurS: Pjdr2_0864; phosphoribosylformylglycinamidine synthase subunit PurQ / glutaminase: Pjdr2_0865; phosphoribosylformylglycinamidine synthase subunit PurL: Pjdr2_0866.
Step 5: 2-(Formamido)-N1-(5'-phosphoribosyl)acetamidine => Aminoimidazole ribotide. ATP + 2-(Formamido)-N1-(5'-phosphoribosyl)acetamidine <=> ADP + Orthophosphate + Aminoimidazole ribotide (R04208, EC 6.3.3.1). Catalysed by phosphoribosylformylglycinamidine cyclo-ligase: Pjdr2_0868.
Step 6: Aminoimidazole ribotide => 5-Carboxyamino-1-(5-phospho-D-ribosyl)imidazole. ATP + Aminoimidazole ribotide + HCO3- <=> ADP + Orthophosphate + 5-Carboxyamino-1-(5-phospho-D-ribosyl)imidazole (R07404, EC 6.3.4.18). Catalysed by 5-(carboxyamino)imidazole ribonucleotide synthase: Pjdr2_0861.
Step 7: 5-Carboxyamino-1-(5-phospho-D-ribosyl)imidazole <=> 1-(5-Phospho-D-ribosyl)-5-amino-4-imidazolecarboxylate (R07405, EC 5.4.99.18). Catalysed by 5-(carboxyamino)imidazole ribonucleotide mutase: Pjdr2_0860.
Step 8: 1-(5-Phospho-D-ribosyl)-5-amino-4-imidazolecarboxylate <=> 1-(5'-Phosphoribosyl)-5-amino-4-(N-succinocarboxamide)-imidazole. ATP + 1-(5-Phospho-D-ribosyl)-5-amino-4-imidazolecarboxylate + L-Aspartate <=> ADP + Orthophosphate + 1-(5'-Phosphoribosyl)-5-amino-4-(N-succinocarboxamide)-imidazole (R04591, EC 6.3.2.6). Catalysed by phosphoribosylaminoimidazole-succinocarboxamide synthase: Pjdr2_0863.
Step 9: 1-(5'-Phosphoribosyl)-5-amino-4-(N-succinocarboxamide)-imidazole <=> 1-(5'-Phosphoribosyl)-5-amino-4-imidazolecarboxamide. 1-(5'-Phosphoribosyl)-5-amino-4-(N-succinocarboxamide)-imidazole <=> Fumarate + 1-(5'-Phosphoribosyl)-5-amino-4-imidazolecarboxamide (R04559, EC 4.3.2.2). Catalysed by adenylosuccinate lyase: Pjdr2_0862.
Step 10: 1-(5'-Phosphoribosyl)-5-amino-4-imidazolecarboxamide => 1-(5'-Phosphoribosyl)-5-formamido-4-imidazolecarboxamide. 10-Formyltetrahydrofolate + 1-(5'-Phosphoribosyl)-5-amino-4-imidazolecarboxamide <=> Tetrahydrofolate + 1-(5'-Phosphoribosyl)-5-formamido-4-imidazolecarboxamide (R04560, EC 2.1.2.3). Catalysed by phosphoribosylaminoimidazolecarboxamide formyltransferase / IMP cyclohydrolase: Pjdr2_0870.
Step 11: 1-(5'-Phosphoribosyl)-5-formamido-4-imidazolecarboxamide <=> IMP. IMP + H2O <=> 1-(5'-Phosphoribosyl)-5-formamido-4-imidazolecarboxamide (R01127, EC 3.5.4.10). Catalysed by phosphoribosylaminoimidazolecarboxamide formyltransferase / IMP cyclohydrolase: Pjdr2_0870; IMP cyclohydrolase: Pjdr2_4907.

[Guanine ribonucleotide biosynthesis, IMP => GDP,GTP (module M00050, complete in this genome)]
Step 1: IMP => Xanthosine 5'-phosphate. IMP + NAD+ + H2O <=> Xanthosine 5'-phosphate + NADH + H+ (R01130, EC 1.1.1.205). Catalysed by IMP dehydrogenase: Pjdr2_0089.
Step 2: Xanthosine 5'-phosphate => GMP. ATP + Xanthosine 5'-phosphate + Ammonia <=> AMP + Diphosphate + GMP (R01230, EC 6.3.5.2). Catalysed by GMP synthase (glutamine-hydrolysing): Pjdr2_0836. Alternatively: ATP + Xanthosine 5'-phosphate + L-Glutamine + H2O <=> AMP + Diphosphate + GMP + L-Glutamate (R01231, EC 6.3.5.2). Catalysed by GMP synthase (glutamine-hydrolysing): Pjdr2_0836.
Step 3: GMP <=> GDP. ATP + GMP <=> ADP + GDP (R00332, EC 2.7.4.8). Catalysed by guanylate kinase: Pjdr2_3765.
Step 4: GDP <=> GTP. ATP + GDP <=> ADP + GTP (R00330, EC 2.7.4.6). Catalysed by nucleoside-diphosphate kinase: Pjdr2_5246, Pjdr2_2412, Pjdr2_1217.

[Adenine ribonucleotide biosynthesis, IMP => ADP,ATP (module M00049, complete in this genome)]
Step 1: IMP => N6-(1,2-Dicarboxyethyl)-AMP. GTP + IMP + L-Aspartate <=> GDP + Orthophosphate + N6-(1,2-Dicarboxyethyl)-AMP (R01135, EC 6.3.4.4). Catalysed by adenylosuccinate synthase: Pjdr2_6258, Pjdr2_0612.
Step 2: N6-(1,2-Dicarboxyethyl)-AMP => AMP. N6-(1,2-Dicarboxyethyl)-AMP <=> Fumarate + AMP (R01083, EC 4.3.2.2). Catalysed by adenylosuccinate lyase: Pjdr2_0862.
Step 3: AMP <=> ADP. ATP + AMP <=> 2 ADP (R00127, EC 2.7.4.3). Catalysed by adenylate kinase: Pjdr2_5659.
Step 4: ADP <=> ATP. ATP + NDP <=> ADP + Nucleoside triphosphate (R00331, EC 2.7.4.6). Catalysed by nucleoside-diphosphate kinase: Pjdr2_5246, Pjdr2_2412, Pjdr2_1217.

[Deoxyribonucleotide biosynthesis, ADP/GDP/CDP/UDP => dATP/dGTP/dCTP/dUTP (module M00053, complete in this genome)]
Step 1: ADP => dADP. dADP + Thioredoxin disulfide + H2O <=> Thioredoxin + ADP (R02017, EC 1.17.4.1). Catalysed by ribonucleoside-diphosphate reductase alpha chain: Pjdr2_3990, Pjdr2_4011; ribonucleoside-diphosphate reductase beta chain: Pjdr2_4010.
Step 2: dADP <=> dATP. ATP + dADP <=> ADP + dATP (R01137, EC 2.7.4.6). Catalysed by nucleoside-diphosphate kinase: Pjdr2_5246, Pjdr2_2412, Pjdr2_1217.
Step 3: New starting compound: GDP => dGDP. dGDP + Thioredoxin disulfide + H2O <=> GDP + Thioredoxin (R02019, EC 1.17.4.1). Catalysed by ribonucleoside-diphosphate reductase alpha chain: Pjdr2_3990, Pjdr2_4011; ribonucleoside-diphosphate reductase beta chain: Pjdr2_4010.
Step 4: dGDP <=> dGTP. ATP + dGDP <=> ADP + dGTP (R01857, EC 2.7.4.6). Catalysed by nucleoside-diphosphate kinase: Pjdr2_5246, Pjdr2_2412, Pjdr2_1217.
Step 5: New starting compound: CDP => dCDP. dCDP + Thioredoxin disulfide + H2O <=> Thioredoxin + CDP (R02024, EC 1.17.4.1). Catalysed by ribonucleoside-diphosphate reductase alpha chain: Pjdr2_3990, Pjdr2_4011; ribonucleoside-diphosphate reductase beta chain: Pjdr2_4010.
Step 6: dCDP => dCTP. ATP + dCDP <=> ADP + dCTP (R02326, EC 2.7.4.6). Catalysed by nucleoside-diphosphate kinase: Pjdr2_5246, Pjdr2_2412, Pjdr2_1217.
Step 7: New starting compound: UDP => dUDP. dUDP + Thioredoxin disulfide + H2O <=> Thioredoxin + UDP (R02018, EC 1.17.4.1). Catalysed by ribonucleoside-diphosphate reductase alpha chain: Pjdr2_3990, Pjdr2_4011; ribonucleoside-diphosphate reductase beta chain: Pjdr2_4010.
Step 8: dUDP => dUTP. ATP + dUDP <=> ADP + dUTP (R02331, EC 2.7.4.6). Catalysed by nucleoside-diphosphate kinase: Pjdr2_5246, Pjdr2_2412, Pjdr2_1217.

[Adenine ribonucleotide degradation, AMP => Urate (module M00958, partly present)]
Step 1: AMP => IMP. Reaction R00181. No gene is listed for this step.
Step 2: IMP => Inosine. IMP + H2O <=> Inosine + Orthophosphate (R01126, EC 3.1.3.5). Catalysed by 5'-nucleotidase: Pjdr2_4611; 5'-nucleotidase / UDP-sugar diphosphatase: Pjdr2_0438.
Step 3: From the substrate of step 1: AMP => Adenosine. AMP + H2O <=> Adenosine + Orthophosphate (R00183, EC 3.1.3.5). Catalysed by 5'-nucleotidase: Pjdr2_4611; 5'-nucleotidase / UDP-sugar diphosphatase: Pjdr2_0438.
Step 4: Adenosine => Inosine. Adenosine + H2O <=> Inosine + Ammonia (R01560, EC 3.5.4.4). Catalysed by adenosine deaminase: Pjdr2_3310; purine-nucleoside/S-methyl-5'-thioadenosine phosphorylase / adenosine deaminase: Pjdr2_3879.
Step 5: Inosine <=> Hypoxanthine. Inosine + Orthophosphate <=> Hypoxanthine + alpha-D-Ribose 1-phosphate (R01863, EC 2.4.2.1). Catalysed by purine-nucleoside phosphorylase: Pjdr2_2335; purine-nucleoside/S-methyl-5'-thioadenosine phosphorylase / adenosine deaminase: Pjdr2_3879; purine/pyrimidine-nucleoside phosphorylase: Pjdr2_1255.
Step 6: Hypoxanthine => Xanthine. Hypoxanthine + NAD+ + H2O <=> Xanthine + NADH + H+ (R01768, EC 1.17.1.4). Catalysed by xanthine dehydrogenase molybdenum-binding subunit: Pjdr2_3318.
Step 7: Xanthine => Urate. Xanthine + NAD+ + H2O <=> Urate + NADH + H+ (R02103, EC 1.17.1.4). Catalysed by xanthine dehydrogenase molybdenum-binding subunit: Pjdr2_3318.

[Purine degradation, xanthine => urea (module M00546, partly present)]
Step 1: Xanthine => Urate. Reaction R02103 (Pjdr2_3318), as in step 7 of module M00958.
Step 2: Urate => 5-Hydroxyisourate. Urate + Oxygen + H2O <=> 5-Hydroxyisourate + Hydrogen peroxide (R02106, EC 1.7.3.3). Catalysed by urate oxidase / 2-oxo-4-hydroxy-4-carboxy-5-ureidoimidazoline decarboxylase: Pjdr2_3315.
Step 3: 5-Hydroxyisourate => 5-Hydroxy-2-oxo-4-ureido-2,5-dihydro-1H-imidazole-5-carboxylate. 5-Hydroxyisourate + H2O <=> 5-Hydroxy-2-oxo-4-ureido-2,5-dihydro-1H-imidazole-5-carboxylate (R06601, EC 3.5.2.17). Catalysed by 5-hydroxyisourate hydrolase: Pjdr2_3314.
Step 4: 5-Hydroxy-2-oxo-4-ureido-2,5-dihydro-1H-imidazole-5-carboxylate => (S)-Allantoin. 5-Hydroxy-2-oxo-4-ureido-2,5-dihydro-1H-imidazole-5-carboxylate <=> (S)-Allantoin + CO2 (R06604, EC 4.1.1.97). Catalysed by 2-oxo-4-hydroxy-4-carboxy-5-ureidoimidazoline decarboxylase: Pjdr2_3316; urate oxidase / 2-oxo-4-hydroxy-4-carboxy-5-ureidoimidazoline decarboxylase: Pjdr2_3315.
Step 5: (S)-Allantoin <=> Allantoate. (S)-Allantoin + H2O <=> Allantoate (R02425, EC 3.5.2.5). Catalysed by allantoinase: Pjdr2_3313.
Step 6: Allantoate <=> Urea. Reaction R02422. No gene is listed for this step.

[Guanine ribonucleotide degradation, GMP => Urate (module M00959, partly present)]
Step 1: GMP => Guanosine. GMP + H2O <=> Guanosine + Orthophosphate (R01227, EC 3.1.3.5). Catalysed by 5'-nucleotidase: Pjdr2_4611; 5'-nucleotidase / UDP-sugar diphosphatase: Pjdr2_0438.
Step 2: Guanosine <=> Guanine. Guanosine + Orthophosphate <=> Guanine + alpha-D-Ribose 1-phosphate (R02147, EC 2.4.2.1). Catalysed by purine-nucleoside phosphorylase: Pjdr2_2335; purine-nucleoside/S-methyl-5'-thioadenosine phosphorylase / adenosine deaminase: Pjdr2_3879; purine/pyrimidine-nucleoside phosphorylase: Pjdr2_1255.
Step 3: Guanine => Xanthine. Reaction R01676. No gene is listed for this step.
Step 4: Xanthine => Urate. Reaction R02103 (Pjdr2_3318), as in step 7 of module M00958.

[Further reactions]
* D-Ribose 5-phosphate => 5-Phospho-alpha-D-ribose 1-diphosphate. ATP + D-Ribose 5-phosphate <=> AMP + 5-Phospho-alpha-D-ribose 1-diphosphate (R01049, EC 2.7.6.1). Catalysed by ribose-phosphate pyrophosphokinase: Pjdr2_0167, Pjdr2_2018.
* 1-(5'-Phosphoribosyl)-5-amino-4-imidazolecarboxamide <=> 5-Amino-4-imidazolecarboxyamide. 1-(5'-Phosphoribosyl)-5-amino-4-imidazolecarboxamide + Diphosphate <=> 5-Amino-4-imidazolecarboxyamide + 5-Phospho-alpha-D-ribose 1-diphosphate (R04378, EC 2.4.2.7). Catalysed by adenine phosphoribosyltransferase: Pjdr2_4385.
* Adenine => Hypoxanthine. Adenine + H2O <=> Hypoxanthine + Ammonia (R01244, EC 3.5.4.2). Catalysed by adenine deaminase: Pjdr2_1876.
* Hypoxanthine => IMP. IMP + Diphosphate <=> Hypoxanthine + 5-Phospho-alpha-D-ribose 1-diphosphate (R01132, EC 2.4.2.8). Catalysed by hypoxanthine phosphoribosyltransferase: Pjdr2_0062.
* Adenine <=> Deoxyadenosine. Deoxyadenosine + Orthophosphate <=> Adenine + 2-Deoxy-D-ribose 1-phosphate (R02557, EC 2.4.2.1). Catalysed by purine-nucleoside phosphorylase: Pjdr2_2335.
* Deoxyadenosine => dAMP. ATP + Deoxyadenosine <=> ADP + dAMP (R02089, EC 2.7.1.76). Catalysed by deoxyadenosine/deoxycytidine kinase: Pjdr2_1278.
* dAMP <=> dADP. ATP + dAMP <=> ADP + dADP (R01547, EC 2.7.4.3). Catalysed by adenylate kinase: Pjdr2_5659.
* dAMP <=> Deoxyadenosine. dAMP + H2O <=> Deoxyadenosine + Orthophosphate (R02088, EC 3.1.3.5, 3.1.3.89). Catalysed by 5'-nucleotidase: Pjdr2_4611; 5'-deoxynucleotidase: Pjdr2_1496; 5'-nucleotidase / UDP-sugar diphosphatase: Pjdr2_0438.
* Deoxyadenosine => Deoxyinosine. Deoxyadenosine + H2O <=> Deoxyinosine + Ammonia (R02556, EC 3.5.4.4). Catalysed by adenosine deaminase: Pjdr2_3310.
* Deoxyinosine <=> Hypoxanthine. Deoxyinosine + Orthophosphate <=> Hypoxanthine + 2-Deoxy-D-ribose 1-phosphate (R02748, EC 2.4.2.1). Catalysed by purine-nucleoside phosphorylase: Pjdr2_2335.
* AMP <=> Adenine. AMP + Diphosphate <=> Adenine + 5-Phospho-alpha-D-ribose 1-diphosphate (R00190, EC 2.4.2.7). Catalysed by adenine phosphoribosyltransferase: Pjdr2_4385.
* Adenosine <=> Adenine. Adenosine + Orthophosphate <=> Adenine + alpha-D-Ribose 1-phosphate (R01561, EC 2.4.2.1). Catalysed by purine-nucleoside phosphorylase: Pjdr2_2335; purine-nucleoside/S-methyl-5'-thioadenosine phosphorylase / adenosine deaminase: Pjdr2_3879; purine/pyrimidine-nucleoside phosphorylase: Pjdr2_1255.
* Xanthine => Xanthosine 5'-phosphate. Xanthosine 5'-phosphate + Diphosphate <=> Xanthine + 5-Phospho-alpha-D-ribose 1-diphosphate (R02142, EC 2.4.2.22, 2.4.2.8). Catalysed by hypoxanthine phosphoribosyltransferase: Pjdr2_0062; xanthine phosphoribosyltransferase: Pjdr2_3999, Pjdr2_1053, Pjdr2_2159.
* Xanthosine 5'-phosphate => Xanthosine. Xanthosine 5'-phosphate + H2O <=> Xanthosine + Orthophosphate (R02719, EC 3.1.3.5). Catalysed by 5'-nucleotidase: Pjdr2_4611; 5'-nucleotidase / UDP-sugar diphosphatase: Pjdr2_0438.
* Xanthosine <=> Xanthine. Xanthosine + Orthophosphate <=> Xanthine + alpha-D-Ribose 1-phosphate (R02297, EC 2.4.2.1). Catalysed by purine-nucleoside phosphorylase: Pjdr2_2335; purine/pyrimidine-nucleoside phosphorylase: Pjdr2_1255.
* Allantoate => (S)-Ureidoglycine. Allantoate + H2O <=> (S)-Ureidoglycine + Ammonia + CO2 (R02423, EC 3.5.3.9). Catalysed by allantoate deiminase: Pjdr2_3312, Pjdr2_4691.
* Urea => HCO3- + Ammonia. Urea + 2 H2O <=> HCO3- + 2 Ammonia (R13420, EC 3.5.1.5). Catalysed by urease subunit alpha: Pjdr2_4326; urease subunit beta: Pjdr2_4327; urease subunit gamma: Pjdr2_4328.
* Oxamate => Oxalate + Ammonia. Oxamate + H2O <=> Oxalate + Ammonia (R11617, EC 3.5.1.126). Catalysed by oxamate amidohydrolase: Pjdr2_5903.
* (S)-Ureidoglycine => Glycine + Oxalureate. (S)-Ureidoglycine + Glyoxylate <=> Glycine + Oxalureate (R10908, EC 2.6.1.112). Catalysed by (S)-ureidoglycine---glyoxylate transaminase: Pjdr2_3311.
* ATP => 3',5'-Cyclic AMP. ATP <=> 3',5'-Cyclic AMP + Diphosphate (R00089, EC 4.6.1.1). Catalysed by adenylate cyclase: Pjdr2_5420.
* 3',5'-Cyclic AMP => AMP. 3',5'-Cyclic AMP + H2O <=> AMP (R00191, EC 3.1.4.53). Catalysed by 3',5'-cyclic-AMP phosphodiesterase: Pjdr2_1893, Pjdr2_6062, Pjdr2_0542.
* Guanine => GMP. GMP + Diphosphate <=> Guanine + 5-Phospho-alpha-D-ribose 1-diphosphate (R01229, EC 2.4.2.22, 2.4.2.8). Catalysed by hypoxanthine phosphoribosyltransferase: Pjdr2_0062; xanthine phosphoribosyltransferase: Pjdr2_3999, Pjdr2_1053, Pjdr2_2159.
* dGTP => dGMP. dGTP + H2O <=> dGMP + Diphosphate (R01855, EC 3.6.1.-). Catalysed by XTP/dITP diphosphohydrolase: Pjdr2_4457.
* dGMP <=> Deoxyguanosine. dGMP + H2O <=> Deoxyguanosine + Orthophosphate (R01968, EC 3.1.3.5, 3.1.3.89). Catalysed by 5'-nucleotidase: Pjdr2_4611; 5'-deoxynucleotidase: Pjdr2_1496; 5'-nucleotidase / UDP-sugar diphosphatase: Pjdr2_0438.
* dGMP <=> dGDP. ATP + dGMP <=> ADP + dGDP (R02090, EC 2.7.4.8). Catalysed by guanylate kinase: Pjdr2_3765.
* N6-Succino-2-amino-2'-deoxyadenylate => dZMP. N6-Succino-2-amino-2'-deoxyadenylate <=> dZMP + Fumarate (R12851, EC 4.3.2.2). Catalysed by adenylosuccinate lyase: Pjdr2_0862.
* dZMP => dZDP. dZMP + ATP <=> dZDP + ADP (R12852, EC 2.7.4.8). Catalysed by guanylate kinase: Pjdr2_3765.
* dZDP => dZTP. dZDP + ATP <=> dZTP + ADP (R12853, EC 2.7.4.6). Catalysed by nucleoside-diphosphate kinase: Pjdr2_5246, Pjdr2_2412, Pjdr2_1217.
* Deoxyguanosine <=> Guanine. Deoxyguanosine + Orthophosphate <=> Guanine + 2-Deoxy-D-ribose 1-phosphate (R01969, EC 2.4.2.1). Catalysed by purine-nucleoside phosphorylase: Pjdr2_2335.
* dGTP => Deoxyguanosine. dGTP + H2O <=> Deoxyguanosine + Triphosphate (R01856, EC 3.1.5.1). Catalysed by dGTPase: Pjdr2_5890.
* GTP => Guanosine 3'-diphosphate 5'-triphosphate. ATP + GTP <=> AMP + Guanosine 3'-diphosphate 5'-triphosphate (R00429, EC 2.7.6.5). Catalysed by GTP diphosphokinase / guanosine-3',5'-bis(diphosphate) 3'-diphosphatase: Pjdr2_4379; GTP pyrophosphokinase: Pjdr2_2152, Pjdr2_5952.
* Guanosine 3'-diphosphate 5'-triphosphate <=> Guanosine 3',5'-bis(diphosphate). Guanosine 3'-diphosphate 5'-triphosphate + H2O <=> Guanosine 3',5'-bis(diphosphate) + Orthophosphate (R03409, EC 3.6.1.11, 3.6.1.40). Catalysed by exopolyphosphatase / guanosine-5'-triphosphate,3'-diphosphate pyrophosphatase: Pjdr2_4474.
* Guanosine 3',5'-bis(diphosphate) <=> GDP. Guanosine 3',5'-bis(diphosphate) + H2O <=> GDP + Diphosphate (R00336, EC 3.1.7.2). Catalysed by GTP diphosphokinase / guanosine-3',5'-bis(diphosphate) 3'-diphosphatase: Pjdr2_4379.
* GTP => 3',5'-Cyclic GMP. GTP <=> 3',5'-Cyclic GMP + Diphosphate (R00434, EC 4.6.1.1). Catalysed by adenylate cyclase: Pjdr2_5420.
* IDP <=> ITP. ATP + IDP <=> ADP + ITP (R00722, EC 2.7.4.6). Catalysed by nucleoside-diphosphate kinase: Pjdr2_5246, Pjdr2_2412, Pjdr2_1217.
* ITP => IMP. ITP + H2O <=> IMP + Diphosphate (R00720, EC 3.6.1.66). Catalysed by XTP/dITP diphosphohydrolase: Pjdr2_4457.
* ADP-ribose => D-Ribose 5-phosphate. ADP-ribose + H2O <=> AMP + D-Ribose 5-phosphate (R01054, EC 3.6.1.13, 3.6.1.-). Catalysed by ADP-ribose diphosphatase: Pjdr2_2327.
* alpha-D-Ribose 1-phosphate <=> D-Ribose 5-phosphate (R01057, EC 5.4.2.2, 5.4.2.7). Catalysed by phosphoglucomutase: Pjdr2_5787; phosphopentomutase: Pjdr2_2334.
* XTP => Xanthosine 5'-phosphate. XTP + H2O <=> Xanthosine 5'-phosphate + Diphosphate (R02720, EC 3.6.1.66). Catalysed by XTP/dITP diphosphohydrolase: Pjdr2_4457.
* dIDP <=> dITP. ATP + dIDP <=> ADP + dITP (R03530, EC 2.7.4.6). Catalysed by nucleoside-diphosphate kinase: Pjdr2_5246, Pjdr2_2412, Pjdr2_1217.
* dITP => 2'-Deoxyinosine 5'-phosphate. dITP + H2O <=> 2'-Deoxyinosine 5'-phosphate + Diphosphate (R03531, EC 3.6.1.66). Catalysed by XTP/dITP diphosphohydrolase: Pjdr2_4457.
* 2',3'-Cyclic AMP => 3'-AMP. 2',3'-Cyclic AMP + H2O <=> 3'-AMP (R03537, EC 3.1.4.16). Catalysed by 2',3'-cyclic-nucleotide 2'-phosphodiesterase / 3'-nucleotidase: Pjdr2_5940, Pjdr2_2801; 2',3'-cyclic-nucleotide 2'-phosphodiesterase: Pjdr2_3376.
* 3'-AMP => Adenosine. 3'-AMP + H2O <=> Adenosine + Orthophosphate (R01562, EC 3.1.3.6). Catalysed by 2',3'-cyclic-nucleotide 2'-phosphodiesterase / 3'-nucleotidase: Pjdr2_5940, Pjdr2_2801.
* 2',3'-Cyclic GMP => Guanosine 3'-phosphate. 2',3'-Cyclic GMP + H2O <=> Guanosine 3'-phosphate (R05135, EC 3.1.4.16). Catalysed by 2',3'-cyclic-nucleotide 2'-phosphodiesterase / 3'-nucleotidase: Pjdr2_5940, Pjdr2_2801; 2',3'-cyclic-nucleotide 2'-phosphodiesterase: Pjdr2_3376.
* Guanosine 3'-phosphate => Guanosine. Guanosine 3'-phosphate + H2O <=> Guanosine + Orthophosphate (R02148, EC 3.1.3.6). Catalysed by 2',3'-cyclic-nucleotide 2'-phosphodiesterase / 3'-nucleotidase: Pjdr2_5940, Pjdr2_2801.
* Sulfate => Adenylyl sulfate. ATP + Sulfate <=> Diphosphate + Adenylyl sulfate (R00529, EC 2.7.7.4). Catalysed by bifunctional enzyme CysN/CysC: Pjdr2_4239; sulfate adenylyltransferase subunit 2: Pjdr2_4240.
* Adenylyl sulfate => 3'-Phosphoadenylyl sulfate. ATP + Adenylyl sulfate <=> ADP + 3'-Phosphoadenylyl sulfate (R00509, EC 2.7.1.25). Catalysed by adenylylsulfate kinase: Pjdr2_4461; bifunctional enzyme CysN/CysC: Pjdr2_4239.

[Compounds on the reference map, across all species]
ATP; ADP; CO2; Ammonia; AMP; GDP; Glycine; DNA; GTP; RNA; Glyoxylate; 3'-Phosphoadenylyl sulfate; Adenosine 3',5'-bisphosphate; Sulfate; L-Glutamine; ITP; Urea; IDP; D-Ribose 5-phosphate; 5-Phospho-alpha-D-ribose 1-diphosphate; IMP; dATP; GMP; Adenine; Carbamoyl phosphate; dADP; Oxalate; Adenosine; Adenylyl sulfate; Guanine; Hypoxanthine; dGTP; HCO3-; Inosine; ADP-ribose; Deoxyguanosine; dAMP; dGDP; dGMP; Urate; Xanthine; Guanosine; Allantoate; Deoxyadenosine; 3',5'-Cyclic AMP; (S)-Ureidoglycolate; alpha-D-Ribose 1-phosphate; Xanthosine 5'-phosphate; XTP; Oxalureate; 3',5'-Cyclic GMP; Guanosine 3',5'-bis(diphosphate); P1,P4-Bis(5'-adenosyl)tetraphosphate; P1,P4-Bis(5'-guanosyl) tetraphosphate; dIDP; dITP; 3'-AMP; Oxamate; Xanthosine; (S)-Ureidoglycine; (R)(-)-Allantoin; (S)-Allantoin; 2',3'-Cyclic AMP; N-Formiminoglycine; 5-Phosphoribosylamine; Aminoimidazole ribotide; Adenosine tetraphosphate; Inosine 5'-tetraphosphate; N6-(1,2-Dicarboxyethyl)-AMP; 5'-Phosphoribosylglycinamide; 5-Amino-4-imidazolecarboxyamide; 5'-Phosphoribosyl-N-formylglycinamide; P1,P4-Bis(5'-xanthosyl) tetraphosphate; Guanosine 3'-diphosphate 5'-triphosphate; 2-(Formamido)-N1-(5'-phosphoribosyl)acetamidine; 1-(5'-Phosphoribosyl)-5-amino-4-imidazolecarboxamide; 1-(5'-Phosphoribosyl)-5-formamido-4-imidazolecarboxamide; 1-(5-Phospho-D-ribosyl)-5-amino-4-imidazolecarboxylate; 1-(5'-Phosphoribosyl)-5-amino-4-(N-succinocarboxamide)-imidazole; 5-Aminoimidazole; Deoxyinosine; Urate-3-ribonucleoside; 5-Ureido-4-imidazole carboxylate; 5-Amino-4-imidazole carboxylate; Acetyl adenylate; Guanosine 3'-phosphate; 2',3'-Cyclic GMP; Imidazolone; 2'-Deoxyinosine 5'-phosphate; P1,P3-Bis(5'-adenosyl) triphosphate; 5'-Benzoylphosphoadenosine; 5'-Butyrylphosphoinosine; 5-Hydroxyisourate; 5-Hydroxy-2-oxo-4-ureido-2,5-dihydro-1H-imidazole-5-carboxylate; 5-Carboxyamino-1-(5-phospho-D-ribosyl)imidazole; N6-Succino-2-amino-2'-deoxyadenylate; dZMP; dZDP; dZTP; 8-Hydroxyadenine; 2,8-Dihydroxyadenine

[Modules complete in this genome]
* De novo purine biosynthesis, PRPP + glutamine => IMP (M00048)
* Adenine ribonucleotide biosynthesis, IMP => ADP,ATP (M00049)
* Guanine ribonucleotide biosynthesis, IMP => GDP,GTP (M00050)
* Deoxyribonucleotide biosynthesis, ADP/GDP/CDP/UDP => dATP/dGTP/dCTP/dUTP (M00053)
* PRPP biosynthesis, ribose-5P => PRPP (M00005)

[Related pathways]
* Pentose phosphate pathway; Arginine biosynthesis; Alanine, aspartate and glutamate metabolism; Glycine, serine and threonine metabolism; Histidine metabolism; Glyoxylate and dicarboxylate metabolism; Thiamine metabolism; Riboflavin metabolism; Folate biosynthesis
